One subsystem of EMBL GEMs Mycoplasma canis PG 14, a genome-scale metabolic model of Mycoplasma canis PG 14: 3 reactions.
The model file names no subsystems; reactions are grouped by the subsystem or pathway that their identifiers have in BiGG, VMH, KEGG or MetaCyc, so a group may be only a fragment of its pathway.

- UTP + R Mevalonate => H+ + UDP + R 5 Phosphomevalonate in the cytosol. Mevalonate kinase  utp (EC 2.7.1.36), no gene assigned.
- ATP + R 5 Phosphomevalonate => ADP + R 5 Diphosphomevalonate in the cytosol. Phosphomevalonate kinase (EC 2.7.4.2), no gene assigned.
- ATP + R 5 Diphosphomevalonate => ADP + CO2 + Isopentenyl diphosphate + Phosphate in the cytosol. Diphosphomevalonate decarboxylase (EC 4.1.1.33), no gene assigned.

Subsystem: Sterol Biosynthesis